NAD(+) biosynthesis in Streptomyces griseoruber

Class: Cofactor biosynthesis. Proteins placed by automatic annotation (unreviewed entries).

Sub-pathway: iminoaspartate from L-aspartate (oxidase route)
Step 1 of 1: L-aspartate oxidase (EC 1.4.3.16). Genes: AQJ64_30270 (A0A101SRG5)
  L-aspartate + O2 = iminosuccinate + H2O2 [RHEA:25876]

Sub-pathway: nicotinate D-ribonucleotide from nicotinate
Step 1 of 1: nicotinate phosphoribosyltransferase (EC 6.3.4.21). Genes: AQJ64_19075 (A0A101SYR4)
  5-phospho-alpha-D-ribose 1-diphosphate + nicotinate + ATP + H2O = nicotinate beta-D-ribonucleotide + ADP + phosphate + diphosphate [RHEA:36163]

Sub-pathway: quinolinate from L-kynurenine
Step 2 of 3: kynureninase (EC 3.7.1.3). Genes: kynU (AQJ64_29330, A0A117R9Y2)
  L-kynurenine + H2O = anthranilate + L-alanine + H(+) [RHEA:16813]
  3-hydroxy-L-kynurenine + H2O = 3-hydroxyanthranilate + L-alanine + H(+) [RHEA:25143]

Sub-pathway: quinolinate from iminoaspartate
Step 1 of 1: quinolinate synthase (EC 2.5.1.72). Genes: nadA (AQJ64_06565, A0A101T7H1)
  iminosuccinate + dihydroxyacetone phosphate = quinolinate + phosphate + 2 H2O + H(+) [RHEA:25888]

Sub-pathway: nicotinate D-ribonucleotide from quinolinate
Step 1 of 1: nicotinate-nucleotide diphosphorylase (carboxylating) (EC 2.4.2.19). Genes: AQJ64_30275 (A0A117R9P8)
  nicotinate beta-D-ribonucleotide + CO2 + diphosphate = quinolinate + 5-phospho-alpha-D-ribose 1-diphosphate + 2 H(+) [RHEA:12733]

Sub-pathway: deamido-NAD(+) from nicotinate D-ribonucleotide
Step 1 of 1: nicotinate-nucleotide adenylyltransferase (EC 2.7.7.18). Genes: nadD (AQJ64_33415, A0A101SNN4)
  nicotinate beta-D-ribonucleotide + ATP + H(+) = deamido-NAD(+) + diphosphate [RHEA:22860]

Sub-pathway: NAD(+) from deamido-NAD(+) (L-Gln route)
Step 1 of 1: NAD(+) synthase (glutamine-hydrolyzing) (EC 6.3.5.1). Genes: nadE (AQJ64_07050, A0A101T7L3)
  deamido-NAD(+) + L-glutamine + ATP + H2O = L-glutamate + AMP + diphosphate + NAD(+) + H(+) [RHEA:24384]
